SLC18A2
Organism: Homo sapiens
Evidence: text mining, prediction, high-throughput screens or automatic expansion of pathway diagrams; not curated as such by hand
Identifier: Q05940
Protein name: Synaptic vesicular amine transporter

Text-mined or predicted regulation:
NR4A2 (Nuclear receptor subfamily 4 group A member 2) induces transcription of SLC18A2 [GEREDB; PMID 12915123, 14622207]
PITX3 (Pituitary homeobox 3) induces transcription of SLC18A2 [ExTRI, GEREDB; PMID 19780901, 22069189]
EN1 (Homeobox protein engrailed-1) induces transcription of SLC18A2 [ExTRI; PMID 22069189]
PREB (Guanine nucleotide-exchange factor SEC12) induces transcription of SLC18A2 [ExTRI; PMID 9882615]
Transcription factors without a cited paper, each regulates transcription of SLC18A2: CEBPA, CTCF, TFAP2C [PAZAR, DoRothEA confidence D]; CEBPB, EP300, FOSL2 [ENCODE-distal]; EGR1 [HOCOMOCO, PAZAR, DoRothEA confidence C]; ESR1 [ARACNe-GTEx, PAZAR, DoRothEA confidence D]; FOXA1 [ENCODE-distal, PAZAR, DoRothEA confidence D]